Pyrroloquinoline quinone biosynthesis in Pseudomonas jessenii

Class: Cofactor biosynthesis. Proteins placed by automatic annotation (unreviewed entries).

Member: pyrroloquinoline-quinone synthase (EC 1.3.3.11). Genes: pqqC (SAMN04490187_0417, A0A231GAS6), pqqC (SAMN04490187_3706, A0A231GS30), pqqC (FHG55_27090, A0A5C4KQE7)
  6-(2-amino-2-carboxyethyl)-7,8-dioxo-1,2,3,4,7,8-hexahydroquinoline-2,4-dicarboxylate + 3 O2 = pyrroloquinoline quinone + 2 H2O2 + 2 H2O + H(+) [RHEA:10692]
Member: PqqA peptide cyclase (EC 1.21.98.4). Genes: pqqE (SAMN04490187_0419, A0A1H4JND6), pqqE (SAMN04490187_3708, A0A231GSA2), pqqE (FHG55_27100, A0A5C4KPQ1)
  [PQQ precursor protein] + S-adenosyl-L-methionine = E-Y cross-linked-[PQQ precursor protein] + 5'-deoxyadenosine + L-methionine + H(+) [RHEA:56836]
Other members. Genes: pqqB (SAMN04490187_0416, A0A231GAR2), SAMN04490187_0415 (A0A231GAS5), pqqD (SAMN04490187_0418, A0A231GAT3), pqqD (SAMN04490187_3707, A0A231GS58), pqqB (SAMN04490187_3705, A0A231GS98), pqqA (FHG55_27080, A0A2V4K511), pqqB (FHG55_27085, A0A5C4KQ59), pqqD (FHG55_27095, A0A5C4KQN6), pqqF (FHG55_27075, A0A5C4KRH1)
